Riboflavin/FAD biosynthesis in Candidatus Koribacter versatilis Ellin345

Genome GCF_000014005.1 (Acidobacteriota); 8 of 12 orthologous groups present.

- ribA, GTP cyclohydrolase II (COG0807; EC 3.5.4.25): ACID345_RS11055 (WP_011522950.1, 224 aa), ACID345_RS16205 (WP_011523940.1, 387 aa)
  GTP + 4 H2O = 2,5-diamino-6-hydroxy-4-(5-phosphoribosylamino)-pyrimidine + formate + 2 phosphate + 3 H(+)
- ArfB, 2-amino-5-formylamino-6-ribosylaminopyrimidin-4-one 5'-monophosphate deformylase (COG1402; EC 3.5.1.102): ACID345_RS08375 (WP_011522436.1, 293 aa)
  2-amino-5-formylamino-6-(5-phospho-D-ribosylamino)pyrimidin-4(3H)-one + H2O = 2,5-diamino-6-(1-D-ribosylamino)pyrimidin-4(3H)-one 5'-phosphate + formate + H(+)
- RibD1, Diaminohydroxyphosphoribosylaminopyrimidine deaminase (COG0117; EC 3.5.4.26): ACID345_RS17230 (WP_011524137.1, 399 aa)
  2,5-diamino-6-hydroxy-4-(5-phosphoribosylamino)-pyrimidine + H2O + H(+) = 5-amino-6-(5-phospho-D-ribosylamino)uracil + NH4(+)
- RibD2, 5-amino-6-(5-phosphoribosylamino)uracil reductase (COG1985; EC 1.1.1.193): ACID345_RS12075 (WP_011523144.1, 295 aa), ACID345_RS17230 (WP_011524137.1, 399 aa)
  5-amino-6-(5-phospho-D-ribitylamino)uracil + NADP(+) = 5-amino-6-(5-phospho-D-ribosylamino)uracil + NADPH + H(+)
- RibB, 3,4-dihydroxy-2-butanone 4-phosphate synthase (COG0108; EC 4.1.99.12): ACID345_RS16205 (WP_011523940.1, 387 aa)
  D-ribulose 5-phosphate = (2S)-2-hydroxy-3-oxobutyl phosphate + formate + H(+)
- RibE, 6,7-dimethyl-8-ribityllumazine synthase (COG0054; EC 2.5.1.78): ACID345_RS27430 (WP_011522018.1, 309 aa)
  (2S)-2-hydroxy-3-oxobutyl phosphate + 5-amino-6-(D-ribitylamino)uracil = 6,7-dimethyl-8-(1-D-ribityl)lumazine + phosphate + 2 H2O + H(+)
- RibC, Riboflavin synthase (COG0307; EC 2.5.1.9): ACID345_RS14865 (WP_011523685.1, 215 aa)
  2 6,7-dimethyl-8-(1-D-ribityl)lumazine + H(+) = 5-amino-6-(D-ribitylamino)uracil + riboflavin
- RibF1, FAD synthase (COG0196; EC 2.7.7.2): ACID345_RS13555 (WP_011523433.1, 315 aa)
  FMN + ATP + H(+) = FAD + diphosphate
Not found in this genome: gch3 (COG2429), RibCA (COG1731), RifK (COG1339), RibL (COG0615)
